S-adenosyl-L-methionine biosynthesis in Pseudocercospora fuligena

Class: Amino-acid biosynthesis. Proteins placed by automatic annotation (unreviewed entries).

Sub-pathway: S-adenosyl-L-methionine from L-methionine
Step 1 of 1: methionine adenosyltransferase (EC 2.5.1.6). Genes: HII31_07826 (A0A8H6RH54)
  L-methionine + ATP + H2O = S-adenosyl-L-methionine + phosphate + diphosphate [RHEA:21080]
